Organism: Panicum hallii
Source: MapMan bin assignment (PLAZA 5.0)

Genes assigned to this bin (3):
- Pahal.1G388900
- Pahal.1G389000
- Pahal.6G198600

MapMan bin: Protein homeostasis > proteolysis > metallopeptidase activities > M48 families > zinc metalloprotease (OMA1)
Identifier: 19.4.5.5.3
Parent bin: Protein homeostasis > proteolysis > metallopeptidase activities > M48 families
